Methylglyoxal degradation in Celeribacter halophilus

Class: Secondary metabolite metabolism. Proteins placed by automatic annotation (unreviewed entries).

Sub-pathway: (R)-lactate from methylglyoxal
Step 2 of 2: hydroxyacylglutathione hydrolase (EC 3.1.2.6). Genes: gloB (SAMN04488138_10660, A0A1I3S949)
  an S-(2-hydroxyacyl)glutathione + H2O = a 2-hydroxy carboxylate + glutathione + H(+) [RHEA:21864]
